MapMan bin: Protein biosynthesis > ribosome biogenesis > large ribosomal subunit (LSU) > LSU processome > 60S ribosomal subunit cytoplasmic maturation > maturation factor (NSA2)
Species: Saccharum spontaneum
Database: MapMan bin assignment (PLAZA 5.0)
Identifier: 17.1.2.2.3.3
Parent bin: Protein biosynthesis > ribosome biogenesis > large ribosomal subunit (LSU) > LSU processome > 60S ribosomal subunit cytoplasmic maturation

Genes assigned to this bin (2):
- Sspon.02G0001250-1A
- Sspon.02G0046540-2D
